Organism: Schrenkiella parvula
Source: MapMan bin assignment (PLAZA 5.0)

Genes assigned to this bin (1):
- Sp6g13290

MapMan bin: RNA biosynthesis > organelle machinery > RNA polymerase activities > plastid-encoded RNA polymerase (PEP) complex > essential co-factor components > component PAP9/FSD2
Identifier: 15.6.1.2.2.9
Parent bin: RNA biosynthesis > organelle machinery > RNA polymerase activities > plastid-encoded RNA polymerase (PEP) complex > essential co-factor components
